Organism: Leptospira alexanderi serovar Manhao 3 str. L 60. Proteins placed by automatic annotation (unreviewed entries).

Sub-pathway: AMP from ADP
Step 1 of 1: adenylate kinase (EC 2.7.4.3). Genes: adk (LEP1GSC062_2138, V6I713)
  AMP + ATP = 2 ADP [RHEA:12973]

Sub-pathway: AMP from adenine
Step 1 of 1: adenine phosphoribosyltransferase (EC 2.4.2.7). Genes: apt (LEP1GSC062_3056, V6I7F3)
  AMP + diphosphate = 5-phospho-alpha-D-ribose 1-diphosphate + adenine [RHEA:16609]

Pathway: AMP biosynthesis via salvage pathway (purine metabolism) in Leptospira alexanderi serovar Manhao 3 str. L 60.
